Redox homeostasis > enzymatic reactive oxygen scavenging > superoxide dismutase activities > copper/zinc superoxide dismutase (CSD)
Glycine max, MapMan bin assignment (PLAZA 5.0)

Identifier: 10.2.1.3
Parent bin: Redox homeostasis > enzymatic reactive oxygen scavenging > superoxide dismutase activities

Genes assigned to this bin (6):
- LOC100305732 (superoxide dismutase [Cu-Zn])
- LOC100527058 (uncharacterized LOC100527058)
- LOC100780008 (superoxide dismutase [Cu-Zn] 2-like)
- LOC100784752 (superoxide dismutase [Cu-Zn], chloroplastic)
- LOC100815376 (superoxide dismutase [Cu-Zn], chloroplastic)
- SOD1 (superoxide dismutase [Cu-Zn])
